Organism: Methanofollis formosanus. Proteins placed by automatic annotation (unreviewed entries).

Sub-pathway: L-proline from L-glutamate 5-semialdehyde
Step 1 of 1: pyrroline-5-carboxylate reductase (EC 1.5.1.2). Genes: proC (E2N92_13090, A0A8G1EHS4)
  L-proline + NADP(+) = (S)-1-pyrroline-5-carboxylate + NADPH + 2 H(+) [RHEA:14109]
  L-proline + NAD(+) = (S)-1-pyrroline-5-carboxylate + NADH + 2 H(+) [RHEA:14105]

Pathway: L-proline biosynthesis (amino-acid biosynthesis) in Methanofollis formosanus.
